Cysteine biosynthesis in Fontisphaera persica B-154

Genome GCF_024832785.1 (Verrucomicrobiota); 5 of 8 orthologous groups present.

- CysN, Sulfate adenylyltransferase large subunit (COG2895; EC 2.7.7.4): NXS98_RS09195 (WP_283844664.1, 458 aa)
  sulfate + ATP + H(+) = adenosine 5'-phosphosulfate + diphosphate
- CysH, Phosphoadenylyl sulfate (PAPS) reductase (COG0175; EC 1.8.4.8): NXS98_RS09200 (WP_283844665.1, 300 aa), NXS98_RS09205 (WP_283844666.1, 219 aa)
  [thioredoxin]-disulfide + sulfite + adenosine 3',5'-bisphosphate + 2 H(+) = [thioredoxin]-dithiol + 3'-phosphoadenylyl sulfate
- CysI, Sulfite reductase beta subunit (hemoprotein) (COG0155; EC 1.8.1.2): NXS98_RS09210 (WP_283844667.1, 558 aa)
  hydrogen sulfide + 3 NADP(+) + 3 H2O = sulfite + 3 NADPH + 4 H(+)
- CysE, Serine acetyltransferase (COG1045; EC 2.3.1.30): NXS98_RS16120 (WP_283846076.1, 300 aa)
  L-serine + acetyl-CoA = O-acetyl-L-serine + CoA
- CysK, Cysteine synthase (COG0031; EC 2.5.1.47): NXS98_RS12595 (WP_283845361.1, 327 aa)
  O-acetyl-L-serine + hydrogen sulfide = L-cysteine + acetate
Not found in this genome: MET3 (COG2046), CysC (COG0529), CysJ (COG0369)
